Entner-Doudoroff pathway in Aureimonas pseudogalii

Class: Carbohydrate metabolism. Proteins placed by automatic annotation (unreviewed entries).

Member: phosphogluconate dehydratase (EC 4.2.1.12). Genes: edd (GGR04_000836, A0A7W6E942)
  6-phospho-D-gluconate = 2-dehydro-3-deoxy-6-phospho-D-gluconate + H2O [RHEA:17277]
